Ubiquinone biosynthesis in Shigella flexneri 2a 301

Genome GCF_000006925.2 (Gammaproteobacteria); 7 of 9 orthologous groups present.

- UbiC, Chorismate lyase (COG3161; EC 4.1.3.40): SF4166 (NP_709881.2, 165 aa)
  chorismate = 4-hydroxybenzoate + pyruvate
- UbiA, 4-hydroxybenzoate polyprenyltransferase (COG0382; EC 2.5.1.39): SF4165 (NP_709880.1, 290 aa)
  an all-trans-polyprenyl diphosphate + 4-hydroxybenzoate = a 4-hydroxy-3-(all-trans-polyprenyl)benzoate + diphosphate
- UbiD, 3-polyprenyl-4-hydroxybenzoate decarboxylase catalytic subunit (COG0043; EC 4.1.1.98): SF3919 (NP_709647.1, 497 aa)
  a 4-hydroxy-3-(all-trans-polyprenyl)benzoate + H(+) = a 2-(all-trans-polyprenyl)phenol + CO2
- UbiX, 3-polyprenyl-4-hydroxybenzoate decarboxylase partner subunit (COG0163; EC 2.5.1.129): SF2387 (NP_708193.1, 189 aa), SF2762 (NP_708544.1, 197 aa)
  dimethylallyl phosphate + FMNH2 = prenylated FMNH2 + phosphate
- UbiH, 2-polyprenyl-6-methoxyphenol hydroxylase (COG0654; EC 1.14.13.240): SF0620 (NP_706550.2, 391 aa), SF2892 (NP_708669.1, 400 aa), SF2893 (NP_708670.1, 392 aa)
  a 2-(all-trans-polyprenyl)phenol + NADPH + O2 + H(+) = a 3-(all-trans-polyprenyl)benzene-1,2-diol + NADP(+) + H2O
- AarF, Probable protein kinase of UbiI (COG0661): SF3913 (NP_709641.1, 546 aa)
- UbiG, 2-polyprenyl-6-hydroxyphenol methylase (COG2227; EC 2.1.1.222): SF2312 (NP_708121.1, 240 aa)
  a 3-(all-trans-polyprenyl)benzene-1,2-diol + S-adenosyl-L-methionine = a 2-methoxy-6-(all-trans-polyprenyl)phenol + S-adenosyl-L-homocysteine + H(+)
Not found in this genome: COQ7 (COG2941), COQ4 (COG5031)
